Hydrogen sulfide biosynthesis in Tsuneonella aeria

Class: Sulfur metabolism. Proteins placed by automatic annotation (unreviewed entries).

Sub-pathway: sulfite from sulfate
Step 1 of 3: sulfate adenylyltransferase (EC 2.7.7.4). Genes: cysD (GRI40_06490, A0A6I4TDY3)
  sulfate + ATP + H(+) = adenosine 5'-phosphosulfate + diphosphate [RHEA:18133]
Step 1 of 3: sulfate adenylyltransferase (EC 2.7.7.4); adenylyl-sulfate kinase (EC 2.7.1.25). Genes: cysN (GRI40_06495, A0A6I4TEN6)
  sulfate + ATP + H(+) = adenosine 5'-phosphosulfate + diphosphate [RHEA:18133]
  adenosine 5'-phosphosulfate + ATP = 3'-phosphoadenylyl sulfate + ADP + H(+) [RHEA:24152]
